AGORA2 Kallipyga massiliensis ph2: genome-scale metabolic model of Kallipyga massiliensis ph2 (version 2.01)
AGORA2 reconstructs the metabolism of human-associated microbes: drafts from KBase/ModelSEED refined with the DEMETER pipeline (Heinken et al. 2023, PMID 36658342).

The model has 886 reactions, 882 metabolites and 423 genes. Metabolites by compartment: cytoplasm 772, extracellular 110.
Reactions are grouped by the subsystem they have in other AGORA2 strains.

Subsystems (reactions, genes):
- Glycerophospholipid metabolism: 133, 15
- Transport, extracellular: 120, 58
- Exchange/demand reaction: 118, 102
- Fatty acid synthesis: 78, 5
- Cell wall biosynthesis: 43, 15
- Nucleotide interconversion: 38, 18
- Folate metabolism: 22, 14
- Glycolysis/gluconeogenesis: 21, 25
- Peptide metabolism: 18, 4
- Pyruvate metabolism: 15, 15
- Arginine and proline metabolism: 14, 9
- Pyrimidine synthesis: 13, 17
- Aminosugar metabolism: 12, 13
- Pentose phosphate pathway: 12, 13
- Purine synthesis: 11, 9
- Starch and sucrose metabolism: 11, 7
- NAD metabolism: 11, 6
- Vitamin B2 metabolism: 10, 6
- Terpenoid backbone biosynthesis: 10, 5
- CoA synthesis: 9, 6
- Glycine, serine, alanine, and threonine metabolism: 9, 11
- Citric acid cycle: 9, 7
- Phenylalanine metabolism: 8, 7
- Pyrimidine catabolism: 8, 7
- Purine catabolism: 7, 3
- Fatty acid oxidation: 7, 1
- Valine, leucine, and isoleucine metabolism: 7, 5
- Alanine and aspartate metabolism: 6, 5
- Fructose and mannose metabolism: 6, 8
- Glutamate metabolism: 6, 7
- Propanoate metabolism: 5, 4
- Vitamin B6 metabolism: 5, 4
- Vitamin B12 metabolism: 5, 1
- Histidine metabolism: 5, 7
- Urea cycle: 4, 3
- Nucleotide salvage pathway: 4, 4
- Lysine metabolism: 4, 3
- Pentose and glucuronate interconversions: 4, 5
- Galactose metabolism: 4, 4
- Glyoxylate and dicarboxylate metabolism: 4, 5
- Methionine and cysteine metabolism: 4, 6
- Glutathione metabolism: 3, 5
- Respiration: 3, 12
- Cholesterol metabolism: 3, 2
- Ascorbate and aldarate metabolism: 3, 2
- Plant polysaccharide degradation: 3, 1
- Thiamine metabolism: 3, 4
- Tyrosine metabolism: 2, 2
- Butanoate metabolism: 2, 4
- Biotin metabolism: 2, 1
- Others: 2, 2
- Unassigned: 2, 6
- ROS detoxification: 2, 2
- Sulfur metabolism: 2, 2
- Tryptophan metabolism: 1, 1
- Beta-alanine metabolism: 1, 1
- Aminobenzoate degradation: 1, 2
- tRNA Charging: 1, 1
- Tetrahydrobiopterin metabolism: 1, 1
- Squalene and cholesterol synthesis: 1, 1
- Lipopolysaccharide biosynthesis: 1, 1
- Taurine and hypotaurine metabolism: 1, 1
- O-glycan degradation: 1, 1
- Oxidative phosphorylation: 1, 1
- Miscellaneous: 1, 1
- Vitamin A metabolism: 1, 1
- Bile acid synthesis: 1, 1
- Reactions with no subsystem: 1, 0

Biomass reaction biomass208: 0.0079397 10-Formyltetrahydrofolate + 0.0079397 2-Demethylmenaquinone 8 + 0.0079397 5-Methyltetrahydrofolate + 0.0079397 acyl carrier protein + 0.0018061 Peptidoglycan polymer (n subunits) + 0.0079397 Adenosylcobalamin + 0.0018061 Anteisoheptadecanoyllipoteichoic acid (n=24), linked, unsubstituted + 0.0018061 Anteisoheptadecanoyllipoteichoic acid (n=24), linked, N-acetyl-D-glucosamine + 0.0018061 Anteisoheptadecanoyllipoteichoic acid (n=24), linked, D-alanine substituted + 0.0018061 Anteisoheptadecanoyllipoteichoic acid (n=24), linked, glucose substituted + 0.26756 L-alanine + 0.0079397 S-Adenosyl-L-methionine + 0.1934 L-arginine + 0.14833 L-asparagine + 0.14833 L-aspartate + 41.2914 ATP + 0.0079397 calcium(2+) + 0.0079397 Chloride + 0.0085871 cardiolipin (tetraoctadecanoyl, n-C18:0) + 0.0085871 cardiolipin (14-methyl-hexadecanoyl, anteiso-C17) + 0.0085871 cardiolipin (15-methyl-hexadecanoyl, iso-C17) + 0.0079397 Coenzyme A + 0.0079397 Co2+ + 0.026124 CTP + 0.0079397 Cu2+ + 0.056954 L-cysteine + 0.013067 dATP + 0.013806 dCTP + 0.013806 dGTP + DNA replication + 0.013067 dTTP + 0.0079397 Flavin adenine dinucleotide oxidized + 0.0079397 Fe2+ + 0.0079397 Fe3+ + 0.26101 L-glutamine + 0.26101 L-glutamate + 0.40933 Glycine + 0.0018061 glycerol teichoic acid (n=45), linked, unsubstituted + 0.0018061 glycerol teichoic acid (n=45), linked, D-ala substituted + 0.0018061 glycerol teichoic acid (n=45), linked, glucose substituted + 0.0079397 Reduced glutathione + 0.042403 GTP + 41.257 proton + 0.081948 L-histidine + 0.0018061 Isoheptadecanoyllipoteichoic acid (n=24), linked, unsubstituted + 0.0018061 Isoheptadecanoyllipoteichoic acid (n=24), linked, N-acetyl-D-glucosamine + 0.0018061 Isoheptadecanoyllipoteichoic acid (n=24), linked, D-alanine substituted + 0.0018061 Isoheptadecanoyllipoteichoic acid (n=24), linked, glucose substituted + 0.27043 L-isoleucine + 0.0079397 potassium + 0.34746 L-leucine + 0.3237 L-lysine + 0.1135 L-methionine + 0.0079397 magnesium + 0.0079397 Mn2+ + 0.0079397 Menaquinone 8 + 0.0079397 Nicotinamide adenine dinucleotide + 0.0079397 Nicotinamide adenine dinucleotide phosphate + 0.0085871 phosphatidylethanolamine (dioctadecanoyl, n-C18:0) + 0.0085871 Phosphatidylethanolamine (14-methyl-hexadecanoyl, anteiso-C17) + 0.0085871 Phosphatidylethanolamine (15-methyl-hexadecanoyl, iso-C17) + 0.0085871 Phosphatidylglycerol (dioctadecanoyl, n-C18:0) + 0.0085871 Phosphatidylglycerol (14-methyl-hexadecanoyl, anteiso-C17) + 0.0085871 Phosphatidylglycerol (15-methyl-hexadecanoyl, iso-C17) + 0.17619 L-phenylalanine + 0.0079397 Protoheme + 0.16103 L-proline + Protein biosynthesis + 0.0079397 Putrescine + 0.0079397 Pyridoxal 5-phosphate + 0.0079397 Ubiquinone-8 + 0.0079397 Riboflavin + RNA transcription + 0.21675 L-serine + 0.0079397 Siroheme + 0.0079397 sulfate + 0.0079397 Spermidine + 0.0018061 Stearoyllipoteichoic acid (n=24), linked, unsubstituted + 0.0018061 Stearoyllipoteichoic acid (n=24), linked, N-acetyl-D-glucosamine + 0.0018061 Stearoyllipoteichoic acid (n=24), linked, D-alanine substituted + 0.0018061 Stearoyllipoteichoic acid (n=24), linked, glucose substituted + 0.0018061 minor teichoic acid (acetylgalactosamine glucose phosphate, n=30) + 0.0079397 5,6,7,8-Tetrahydrofolate + 0.0079397 Thiamine diphosphate + 0.18684 L-threonine + 0.054496 L-tryptophan + 0.11104 L-tyrosine + 0.0018061 Undecaprenyl diphosphate + 0.001806 UDP-D-glucuronate + 0.028225 UTP + 0.30772 L-valine + 0.0079397 Zinc => 0.0072242 Peptidoglycan polymer (n-1 subunits) + 41.257 ADP + 0.0079397 apoprotein + Produced biomass + 0.0079397 Cobinamide + 0.0079397 5,6-Dimethylbenzimidazole + 45.354 Water + 41.2491 hydrogenphosphate + 0.18489 Diphosphate